Organism: Klebsiella pneumoniae IS43. Proteins placed by automatic annotation (unreviewed entries).

Sub-pathway: KDO(2)-lipid A from CMP-3-deoxy-D-manno-octulosonate and lipid IV(A)
Step 3 of 4: Kdo2-lipid IVA acyltransferase (EC 2.3.1.241). Genes: lpxL (W1DH75)
  an alpha-Kdo-(2->4)-alpha-Kdo-(2->6)-lipid IVA + a fatty acyl-[ACP] = an alpha-Kdo-(2->4)-alpha-Kdo-(2->6)-(acyl)-lipid IVA + holo-[ACP] [RHEA:69396]

Not placed at a step:
Other members. Genes: acpP (W1DFR6)

Pathway: KDO(2)-lipid A biosynthesis (glycolipid biosynthesis) in Klebsiella pneumoniae IS43.
